Glycogen biosynthesis in Toxoplasma gondii

Class: Glycan biosynthesis. Proteins placed by automatic annotation (unreviewed entries).

Other members. Genes: TGRH88_055230 (A0A7J6K047)
